Clusters of the STRING functional association network
Organism: Callithrix jacchus
Each line gives the genes, then the name.

HENMT1, ASZ1, PLD6, TDRKH, TDRD5, MAATS1, CCDC180, F6WXP5_CALJA, PIWIL1, MAEL, TDRD9, TDRD1, PIWIL2, CT55, TDRD7, FKBP6, MOV10L1, RPH3A, TDRD15, PIWIL3, ENSCJAP00000072469, ENSCJAP00000072982, PIWIL4, TDRD6 -> piRNA metabolic process, and Vitamin A transport
HENMT1, ASZ1, PLD6, TDRKH, TDRD5, MAEL, TDRD9, TDRD1, PIWIL2, CT55, FKBP6, MOV10L1, TDRD15, PIWIL3, ENSCJAP00000072469, PIWIL4 -> piRNA metabolic process
HENMT1, ASZ1, PLD6, TDRKH, TDRD5, MAEL, TDRD9, TDRD1, PIWIL2, FKBP6, MOV10L1, PIWIL4 -> DNA methylation involved in gamete generation
MAEL, TDRD9, TDRD1, PIWIL2, MOV10L1, PIWIL4 -> piP-body, and Pi-body
HENMT1, ASZ1, PLD6, TDRKH, FKBP6 -> piRNA metabolic process
TERB2, MEI1, SYCE2, SYCP2L, ZG16, RNF212B, TEX11, KHDC3L, CCNB1IP1, HORMAD2, CYTL1, TEX12, SYCP1, LRRD1, F6VWF1_CALJA, SLC36A3, TERB1, M1AP, SHOC1, SYCP2, C14orf39, TRIM60, MEIOC, HORMAD1, SYCE3, ENSCJAP00000062679, MEIKIN, SYCE1, ENSCJAP00000074663 -> Mixed, incl. Synaptonemal complex, and Telomere tethering at nuclear periphery
MEI1, SYCE2, SYCP2L, ZG16, RNF212B, TEX11, KHDC3L, CCNB1IP1, HORMAD2, CYTL1, TEX12, SYCP1, M1AP, SHOC1, SYCP2, C14orf39, TRIM60, MEIOC, HORMAD1, SYCE3, ENSCJAP00000062679, SYCE1 -> Synaptonemal complex, and Cell cycle switching
MEI1, SYCE2, SYCP2L, RNF212B, TEX11, CCNB1IP1, HORMAD2, TEX12, SYCP1, M1AP, SHOC1, SYCP2, C14orf39, MEIOC, SYCE3, ENSCJAP00000062679, SYCE1 -> Mixed, incl. Central element, and Synaptonemal complex protein 2-like
SYCE2, SYCP2L, HORMAD2, TEX12, SYCP1, SYCP2, C14orf39, SYCE3, ENSCJAP00000062679, SYCE1 -> Central element, and Synaptonemal complex protein 2-like
SYCE2, TEX12, SYCP1, SYCE3, SYCE1 -> Central element
ZG16, KHDC3L, CYTL1, TRIM60, HORMAD1 -> Mixed, incl. Regulation of homologous chromosome segregation, and Jacalin-like lectin domain
TERB2, LRRD1, F6VWF1_CALJA, SLC36A3, TERB1, MEIKIN, ENSCJAP00000074663 -> Mixed, incl. Telomere tethering at nuclear periphery, and Reduced folate carrier
ZMYM1, PAGE4, USP19, BEND2, MAGEB17, SPINK2, ZNF101, SWT1, ZRANB2, NEK4, GABPB2, TPD52L2, NRF1, ETV4, ZNF669, TEX101, EQTN, SPATA22, RSBN1, PHTF1, DPEP3, MAGEB2, GABPB1, ZNF195, TRIML2, ZNF394, ZBTB43, GABPA, CMC2, RIBC1, FMR1NB, CYLC1, KIAA0895L, TCFL5, DMRTB1 -> Mostly uncharacterized, incl. Transcriptional activation of mitochondrial biogenesis, and Acrosomal membrane
ZMYM1, PAGE4, MAGEB17, SWT1, ZRANB2, GABPB2, TPD52L2, NRF1, ETV4, TEX101, SPATA22, RSBN1, PHTF1, DPEP3, MAGEB2, GABPB1, TRIML2, ZBTB43, GABPA, RIBC1, FMR1NB, CYLC1, KIAA0895L, TCFL5, DMRTB1 -> Mixed, incl. Transcriptional activation of mitochondrial biogenesis, and Cylicin
ZMYM1, PAGE4, MAGEB17, SWT1, ZRANB2, TEX101, SPATA22, RSBN1, PHTF1, DPEP3, TRIML2, FMR1NB, DMRTB1 -> Mostly uncharacterized, incl. RSBN1/Dpy-21, and Peptidase M19
ZMYM1, PAGE4, MAGEB17, SWT1, SPATA22, TRIML2, FMR1NB, DMRTB1 -> Mixed, incl. Domain of unknown function (DUF4371), and Spermatogenesis-associated protein 22
GABPB2, TPD52L2, ETV4, GABPB1, GABPA -> Mixed, incl. PEA3-type ETS-domain transcription factor, N-terminal, and Tumour protein D52
USP19, BEND2, SPINK2, ZNF101, NEK4, ZNF669, EQTN, ZNF195, ZNF394, CMC2 -> Mixed, incl. Negative regulation of skeletal muscle tissue development, and Acrosomal vesicle exocytosis
USP19, BEND2, ZNF669, ZNF394, CMC2 -> Mixed, incl. Negative regulation of skeletal muscle tissue development, and The BEN domain is found in diverse animal proteins such as BANP/SMAR1, NAC1 and the Drosophila mod(mdg4) isoform C, in the chordopoxvirus virosomal protein E5R and in several proteins of polydnaviruses. Computational analysis suggests that the BEN ...
CCDC155, DKKL1, SPATA19, SPATA16, WBP2NL, AKAP3, EGFL6, LOC103790354, CCDC110, TSSK4, ESX1, H9KWI1_CALJA, SPESP1, ROPN1L, DPY19L2, FAM166A, C11orf42, FAM71D, SLC9B1, ODF1, LRRC36, C16orf46, TXNDC8, BTBD8, SEMG1A, FAM71F1, C9orf43, C12orf40, RNF17, ODF3B, MAGEB16, MARCHF10, ODF2, CABYR, EHD4, DTHD1, FAM186B, TMCO5A, TEX38, ARMC12, RTF2, LEMD1, ACTRT2, ROPN1, ENSCJAP00000059332, ZNF625, AKAP4, TTLL13, SPA17, ENSCJAP00000068017, FAM209B, ENSCJAP00000069365, C1H9orf131, SPATA31G1, ZGLP1, ODF3, ATP11A, OSTN, PLCZ1 -> Mixed, incl. Sperm capacitation, and Single fertilization
CCDC155, DKKL1, SPATA19, AKAP3, CCDC110, TSSK4, SPESP1, C11orf42, ODF1, LRRC36, C16orf46, TXNDC8, FAM71F1, ODF3B, MARCHF10, ODF2, CABYR, DTHD1, FAM186B, LEMD1, ACTRT2, ROPN1, ENSCJAP00000059332, AKAP4, SPA17, ENSCJAP00000068017, ENSCJAP00000069365, ODF3 -> Mostly uncharacterized, incl. Sperm fibrous sheath, and Sperm-tail PG-rich repeat
SPATA19, AKAP3, TSSK4, SPESP1, ODF1, TXNDC8, ODF3B, MARCHF10, ODF2, CABYR, DTHD1, LEMD1, ACTRT2, ROPN1, ENSCJAP00000059332, AKAP4, SPA17, ODF3 -> Mixed, incl. Sperm fibrous sheath, and Sperm-tail PG-rich repeat
AKAP3, TSSK4, SPESP1, ODF1, TXNDC8, MARCHF10, ODF2, CABYR, ACTRT2, ROPN1, ENSCJAP00000059332, AKAP4, SPA17 -> Mixed, incl. Sperm fibrous sheath, and cAMP-dependent protein kinase regulatory subunit, dimerization-anchoring domain
AKAP3, CABYR, ROPN1, ENSCJAP00000059332, SPA17 -> CABYR/SP17, dimerization domain, and A-kinase anchor 110kDa
TSSK4, SPESP1, ODF1, TXNDC8, ACTRT2, AKAP4 -> Mixed, incl. A-kinase anchor 110kDa, and Peptidyl-threonine autophosphorylation
SPATA19, ODF3B, DTHD1, LEMD1, ODF3 -> Sperm-tail PG-rich repeat, and LEM domain
CCDC110, C11orf42, LRRC36, C16orf46, FAM71F1, FAM186B, ENSCJAP00000069365 -> Mixed, incl. Ligand-dependent nuclear receptor-interacting factor 1, and Leucine-rich repeat
SPATA16, WBP2NL, EGFL6, LOC103790354, ESX1, ROPN1L, DPY19L2, FAM71D, SLC9B1, BTBD8, SEMG1A, C9orf43, C12orf40, RNF17, MAGEB16, EHD4, TMCO5A, RTF2, ZNF625, TTLL13, FAM209B, C1H9orf131, SPATA31G1, ZGLP1, ATP11A, OSTN, PLCZ1 -> Mostly uncharacterized, incl. Egg activation, and Sperm capacitation
SPATA16, WBP2NL, LOC103790354, ESX1, ROPN1L, DPY19L2, FAM71D, SLC9B1, SEMG1A, C9orf43, C12orf40, MAGEB16, TMCO5A, RTF2, ZNF625, FAM209B, C1H9orf131, SPATA31G1, ZGLP1, PLCZ1 -> Mostly uncharacterized, incl. Egg activation, and Negative regulation of cilium movement
SPATA16, WBP2NL, ROPN1L, DPY19L2, FAM71D, SLC9B1, SEMG1A, C9orf43, C12orf40, MAGEB16, TMCO5A, RTF2, FAM209B, C1H9orf131, PLCZ1 -> Mixed, incl. Egg activation, and Negative regulation of cilium movement
WBP2NL, ROPN1L, FAM71D, SLC9B1, SEMG1A, C9orf43, C12orf40, MAGEB16, TMCO5A, PLCZ1 -> Mixed, incl. Egg activation, and Negative regulation of cilium movement
SEMG1A, C9orf43, C12orf40, MAGEB16, TMCO5A -> Mixed, incl. Negative regulation of cilium movement, and TMCO5 family
WBP2NL, ROPN1L, FAM71D, SLC9B1, PLCZ1 -> Mixed, incl. Male pronucleus assembly, and Golgi associated RAB2 interactor protein-like, Rab2B-binding domain
EGFL6, BTBD8, RNF17, EHD4, TTLL13, ATP11A, OSTN -> Mixed, incl. Domain of unknown function (DUF4596), and MAM domain, meprin/A5/mu
FAM71C, FAM71E1, C17orf98, MORN3, FAM71B, C10orf82, CCER1, FAM71A, MORN5, ENSCJAP00000058587, ENSCJAP00000060569, NCMAP, C14H2orf73, SMIM45, ENSCJAP00000070511, ENSCJAP00000071005, ENSCJAP00000074199, ENSCJAP00000074212, C4H6orf201, C16H8orf46 -> Mixed, incl. Protein of unknown function (DUF3699) , and Possible plasma membrane-binding motif in junctophilins, PIP-5-kinases and protein kinases.
FAM71C, FAM71E1, C17orf98, MORN3, CCER1, FAM71A, MORN5, C14H2orf73, ENSCJAP00000070511, ENSCJAP00000074199, C4H6orf201 -> Mixed, incl. Protein of unknown function (DUF3699) , and Possible plasma membrane-binding motif in junctophilins, PIP-5-kinases and protein kinases.
PLRG1, SPACA6, RBMX2, GPKOW, PPIL3, CDC40, RBM41, CWC25, XAB2, TFIP11, PRPF18, CDC5L, LOC100414058, DHX38, CWC27, PPIL2, PPWD1, BUD31, SRRM3, PRPF19, WDR25, SNW1, DQX1, F7H755_CALJA, YJU2, SLU7, DHX16, SRRM1, RBM22, RNF113A, F7GZZ9_CALJA, F7FDZ9_CALJA, F7HYQ1_CALJA, PPIE, CRNKL1, SRRM2, SNIP1, LRMDA, CWC15, ENSCJAP00000055459, SYF2, CWF19L2, ENSCJAP00000058691, CWC22, CTNNBL1, DHX35, AQR, ENSCJAP00000070858, PPIL1, BUD13, ENSCJAP00000078660 -> U2-type catalytic step 2 spliceosome, and Spliceosomal complex
FAM71E1, C17orf98, C14H2orf73, ENSCJAP00000070511, C4H6orf201 -> Mixed, incl. Golgi associated RAB2 interactor protein-like, Rab2B-binding domain
PLRG1, RBMX2, GPKOW, PPIL3, CDC40, CWC25, XAB2, PRPF18, CDC5L, LOC100414058, DHX38, CWC27, PPIL2, PPWD1, BUD31, SRRM3, PRPF19, WDR25, SNW1, F7H755_CALJA, YJU2, SLU7, DHX16, SRRM1, RBM22, RNF113A, F7GZZ9_CALJA, F7FDZ9_CALJA, F7HYQ1_CALJA, PPIE, CRNKL1, SRRM2, SNIP1, CWC15, ENSCJAP00000055459, SYF2, CWF19L2, ENSCJAP00000058691, CWC22, CTNNBL1, DHX35, AQR, ENSCJAP00000070858, PPIL1, BUD13, ENSCJAP00000078660 -> Mixed, incl. U2-type catalytic step 2 spliceosome, and Catalytic step 1 spliceosome
PLRG1, PPIL3, CDC40, CWC25, XAB2, PRPF18, CDC5L, LOC100414058, DHX38, PPIL2, PPWD1, BUD31, SRRM3, PRPF19, WDR25, SNW1, F7H755_CALJA, YJU2, SLU7, SRRM1, RBM22, F7GZZ9_CALJA, F7FDZ9_CALJA, F7HYQ1_CALJA, PPIE, CRNKL1, SRRM2, CWC15, ENSCJAP00000055459, SYF2, CWF19L2, ENSCJAP00000058691, CWC22, CTNNBL1, DHX35, AQR, PPIL1, ENSCJAP00000078660 -> U2-type catalytic step 2 spliceosome, and Catalytic step 1 spliceosome
